MapMan bin: Polyamine metabolism > putrescine biosynthesis > plastidial/nuclear pathway > N-carbamoylputrescine amidohydrolase
Species: Cenchrus purpureus
Database: MapMan bin assignment (PLAZA 5.0)
Identifier: 8.1.1.3
Parent bin: Polyamine metabolism > putrescine biosynthesis > plastidial/nuclear pathway

Genes assigned to this bin (2):
- GWHGAORA023883
- GWHGAORA059317
